Pathway: Pentose and glucuronate interconversions - Parasaccharibacter sp. TMW 2.1888
KEGG pathway parz00040
Organism: Parasaccharibacter sp. TMW 2.1888 (Prokaryotes > Bacteria > Alphaproteobacteria > Parasaccharibacter)
The steps and any description are KEGG's general ones. This genome's genes are matched to them by orthology.
Class: Metabolism > Carbohydrate metabolism

## Reactions
* UDP-glucose <=> UDP-glucuronate. UDP-glucose + H2O + 2 NAD+ <=> UDP-glucuronate + 2 NADH + 2 H+ (R00286, EC 1.1.1.22). Catalysed by UDPglucose 6-dehydrogenase: DTQ13_03775.
* D-Glucose 1-phosphate => UDP-glucose. UTP + D-Glucose 1-phosphate <=> Diphosphate + UDP-glucose (R00289, EC 2.7.7.9). Catalysed by UTP--glucose-1-phosphate uridylyltransferase: galU (DTQ13_00620).
* D-Xylonolactone <=> D-Xylonate. D-Xylonolactone + H2O <=> D-Xylonate (R02427, EC 3.1.1.110). Catalysed by xylono-1,5-lactonase: DTQ13_07390.
* D-Ribulose 5-phosphate <=> D-Xylulose 5-phosphate (R01529, EC 5.1.3.1). Catalysed by ribulose-phosphate 3-epimerase: rpe (DTQ13_04825).
